Organism: Rhodovulum strictum. Proteins placed by automatic annotation (unreviewed entries).

Sub-pathway: L-seryl-tRNA(Sec) from L-serine and tRNA(Sec)
Step 1 of 1: serine--tRNA ligase (EC 6.1.1.11). Genes: serS (GH815_00205, A0A844AZ65)
  tRNA(Ser) + L-serine + ATP = L-seryl-tRNA(Ser) + AMP + diphosphate + H(+) [RHEA:12292]
  tRNA(Sec) + L-serine + ATP = L-seryl-tRNA(Sec) + AMP + diphosphate + H(+) [RHEA:42580]

Pathway: selenocysteinyl-tRNA(Sec) biosynthesis (aminoacyl-trna biosynthesis) in Rhodovulum strictum.
